A KEGG organism pathway
Organism: Pseudoduganella plicata (Prokaryotes > Bacteria > Betaproteobacteria > Pseudoduganella)
Genes are placed on KEGG's reference pathway by orthology. The organism may not use every step.

## Reactions
* Chloroacetaldehyde => Chloroacetic acid. Chloroacetaldehyde + NAD+ + H2O <=> Chloroacetic acid + NADH + H+ (R05286, EC 1.2.1.3). Catalysed by aldehyde dehydrogenase (NAD+): E1742_21450.
* trans-3-Chloro-2-propene-1-ol => trans-3-Chloroallyl aldehyde. trans-3-Chloro-2-propene-1-ol + NAD+ <=> trans-3-Chloroallyl aldehyde + NADH + H+ (R05233, EC 1.1.1.1). Catalysed by S-(hydroxymethyl)glutathione dehydrogenase / alcohol dehydrogenase: E1742_20485, E1742_23855.
* trans-3-Chloroallyl aldehyde => trans-3-Chloroacrylic acid. trans-3-Chloroallyl aldehyde + H2O <=> trans-3-Chloroacrylic acid + 2 H+ (R05237, EC 1.2.1.3). Catalysed by aldehyde dehydrogenase (NAD+): E1742_21450.
* cis-3-Chloro-2-propene-1-ol => cis-3-Chloroallyl aldehyde. cis-3-Chloro-2-propene-1-ol + NAD+ <=> cis-3-Chloroallyl aldehyde + NADH + H+ (R05234, EC 1.1.1.1). Catalysed by S-(hydroxymethyl)glutathione dehydrogenase / alcohol dehydrogenase: E1742_20485, E1742_23855.
* cis-3-Chloroallyl aldehyde => cis-3-Chloroacrylic acid. cis-3-Chloroallyl aldehyde + H2O <=> cis-3-Chloroacrylic acid + 2 H+ (R05238, EC 1.2.1.3). Catalysed by aldehyde dehydrogenase (NAD+): E1742_21450.

The pathway described above: Chloroalkane and chloroalkene degradation - Pseudoduganella plicata
KEGG pathway mpli00625
Class: Metabolism > Xenobiotics biodegradation and metabolism
